MapMan bin: Cell wall organisation > hemicellulose > xylan > biosynthesis > xylosyltransferase activities
Species: Arabidopsis thaliana
Database: MapMan bin assignment (MapMan store resource 532)
Identifier: 21.2.2.1.3
Parent bin: Cell wall organisation > hemicellulose > xylan > biosynthesis
Child terms with annotated genes: Cell wall organisation > hemicellulose > xylan > biosynthesis > xylosyltransferase activities > xylosyltransferase (IRX9) (2); Cell wall organisation > hemicellulose > xylan > biosynthesis > xylosyltransferase activities > xylosyltransferase (IRX10) (2); Cell wall organisation > hemicellulose > xylan > biosynthesis > xylosyltransferase activities > xylosyltransferase (IRX14) (2)

Cell wall organisation > hemicellulose > xylan > biosynthesis > xylosyltransferase activities > xylosyltransferase (IRX9) (2):
- IRX9 (Nucleotide-diphospho-sugar transferases superfamily protein)
- IRX9-L (Nucleotide-diphospho-sugar transferases superfamily protein)

Cell wall organisation > hemicellulose > xylan > biosynthesis > xylosyltransferase activities > xylosyltransferase (IRX10) (2):
GUT1, GUT2

Cell wall organisation > hemicellulose > xylan > biosynthesis > xylosyltransferase activities > xylosyltransferase (IRX14) (2):
- IRX14 (Nucleotide-diphospho-sugar transferases superfamily protein)
- IRX14-L (Nucleotide-diphospho-sugar transferases superfamily protein)
